Glycerol degradation via glycerol kinase pathway in Massilia timonae CCUG 45783

Class: Polyol metabolism. Proteins placed by automatic annotation (unreviewed entries).

Sub-pathway: sn-glycerol 3-phosphate from glycerol
Step 1 of 1: glycerol kinase (EC 2.7.1.30). Genes: glpK (HMPREF9710_03287, K9DRW9)
  glycerol + ATP = sn-glycerol 3-phosphate + ADP + H(+) [RHEA:21644]
